Gut microbiome atlas model msp_0558: Pyruvate metabolism
Organism: unclassified Blautia (metagenomic species pangenome msp_0558)
10 reactions.
The model file names no subsystems; reactions are grouped by the subsystem or pathway that their identifiers have in BiGG, VMH, KEGG or MetaCyc, so a group may be only a fragment of its pathway.

1. (S)-Malate:NADP+ oxidoreductase(oxaloacetate-decarboxylating) (rxn00159), EC 1.1.1.38, 1.1.1.39, 1.1.1.40, 4.1.1.3
   NAD + L-Malate ⇌ NADH + CO2 + Pyruvate  (cytosol)

2. Acetyl-CoA:formate C-acetyltransferase (rxn00157), EC 2.3.1.54
   CoA + Pyruvate → Acetyl-CoA + Formate  (cytosol)

3. (S)-Malate:NADP+ oxidoreductase(oxaloacetate-decarboxylating) (rxn00161), EC 1.1.1.38, 1.1.1.39, 1.1.1.40, 4.1.1.3
   NADP + L-Malate ⇌ NADPH + CO2 + Pyruvate  (cytosol)

4. (R)-Lactate:NAD+ oxidoreductase (rxn00500), EC 1.1.1.28
   NADH + Pyruvate + H+ → NAD + D-Lactate  (cytosol)

5. Oxaloacetate carboxy-lyase (rxn00162), EC 4.1.1.3
   Oxaloacetate + H+ → CO2 + Pyruvate  (cytosol)

6. Acetyl phosphate phosphohydrolase (rxn00227), EC 3.6.1.7
   H2O + Acetylphosphate → Phosphate + Acetate + 2 H+  (cytosol)

7. S-(2-Hydroxyacyl)glutathione hydrolase (rxn01274), EC 3.1.2.6
   H2O + (R)-S-Lactoylglutathione → GSH + H+ + D-Lactate  (cytosol)

8. NTP:pyruvate O2-phosphotransferase (rxn01667), EC 2.7.1.40
   Phosphoenolpyruvate + NDP → Pyruvate + NTP  (cytosol)

9. (R)-S-Lactoylglutathione methylglyoxal-lyase (isomerizing) (rxn01834), EC 4.4.1.5
   (R)-S-Lactoylglutathione → GSH + 2-Oxopropanal  (cytosol)

10. (R)-Lactaldehyde:NAD+ oxidoreductase (rxn01831), EC 1.1.1.78, 1.1.1.79, 1.1.1.21
   NADH + H+ + 2-Oxopropanal → NAD + D-Lactaldehyde  (cytosol)